Retinol metabolism in Hylia prasina

Class: Cofactor metabolism. Proteins placed by automatic annotation (unreviewed entries).

Member: NADP-retinol dehydrogenase (EC 1.1.1.300). Genes: Rdh10 (HYLPRA_R12396, A0A7K5W130)
  all-trans-retinol + NADP(+) = all-trans-retinal + NADPH + H(+) [RHEA:25033]
